Pathway: Lysine degradation - Pseudomonas versuta
KEGG pathway ppsy00310
Organism: Pseudomonas versuta (Prokaryotes > Bacteria > other Gammaproteobacteria > Pseudomonas)
Projected from a reference pathway through KEGG orthologs, so not all of it need apply to this organism.
Class: Metabolism > Amino acid metabolism

Lysine degradation, bacteria, L-lysine => glutarate => succinate/acetyl-CoA (module M00957, complete in this genome)
Step 1: L-Lysine => 5-Aminopentanamide. L-Lysine + Oxygen <=> 5-Aminopentanamide + CO2 + H2O (R00449, EC 1.13.12.2). Catalysed by lysine 2-monooxygenase: AOC04_22275.
Step 2: 5-Aminopentanamide => 5-Aminopentanoate. 5-Aminopentanamide + H2O <=> 5-Aminopentanoate + Ammonia (R02273, EC 3.5.1.30). Catalysed by 5-aminopentanamidase: AOC04_22270.
Step 3: 5-Aminopentanoate <=> 5-Oxopentanoate. 5-Aminopentanoate + 2-Oxoglutarate <=> 5-Oxopentanoate + L-Glutamate (R02274, EC 2.6.1.48). Catalysed by 4-aminobutyrate aminotransferase / (S)-3-amino-2-methylpropionate transaminase / 5-aminovalerate transaminase: AOC04_01675; 5-aminovalerate/4-aminobutyrate aminotransferase: AOC04_19650.
Step 4: 5-Oxopentanoate <=> Glutarate. 5-Oxopentanoate + NAD+ + H2O <=> Glutarate + NADH + H+ (R02401, EC 1.2.1.20). Catalysed by succinate-semialdehyde dehydrogenase / glutarate-semialdehyde dehydrogenase: gabD (AOC04_19655).
Step 5: Glutarate + 2-Oxoglutarate => (S)-2-Hydroxyglutarate + Succinate. Reaction R12216. No gene is listed for this step.
Step 6: (S)-2-Hydroxyglutarate => 2-Oxoglutarate. Reaction R12217. No gene is listed for this step.
Step 7: From the product of step 4: Glutarate => Glutaryl-CoA. Glutarate + Succinyl-CoA <=> Glutaryl-CoA + Succinate (R13035, EC 2.8.3.-). Catalysed by glutaryl-CoA transferase: AOC04_19775.
Step 8: Glutaryl-CoA => Crotonoyl-CoA. Glutaryl-CoA + Electron-transferring flavoprotein <=> Crotonoyl-CoA + Reduced electron-transferring flavoprotein + CO2 (R02488, EC 1.3.8.6). Catalysed by glutaryl-CoA dehydrogenase: AOC04_19780.
Step 9: Crotonoyl-CoA => (S)-3-Hydroxybutanoyl-CoA. (S)-3-Hydroxybutanoyl-CoA <=> Crotonoyl-CoA + H2O (R03026, EC 4.2.1.17). Catalysed by enoyl-CoA hydratase: AOC04_06520, AOC04_07900; 3-hydroxyacyl-CoA dehydrogenase / enoyl-CoA hydratase / 3-hydroxybutyryl-CoA epimerase / enoyl-CoA isomerase: fadB (AOC04_03745).
Step 10: (S)-3-Hydroxybutanoyl-CoA <=> Acetoacetyl-CoA. (S)-3-Hydroxybutanoyl-CoA + NAD+ <=> Acetoacetyl-CoA + NADH + H+ (R01975, EC 1.1.1.35). Catalysed by 3-hydroxyacyl-CoA dehydrogenase / enoyl-CoA hydratase / 3-hydroxybutyryl-CoA epimerase / enoyl-CoA isomerase: fadB.
Step 11: Acetoacetyl-CoA => Acetyl-CoA. 2 Acetyl-CoA <=> CoA + Acetoacetyl-CoA (R00238, EC 2.3.1.9). Catalysed by acetyl-CoA C-acetyltransferase: AOC04_06510, AOC04_10100, AOC04_16730, AOC04_17480.

Lysine degradation, bacteria, L-lysine => D-lysine => succinate (module M00960, partly present)
Step 1: L-Lysine <=> D-Lysine (R00460, EC 5.1.1.10). Catalysed by amino-acid racemase: AOC04_09650.
Step 2: D-Lysine <=> 6-Amino-2-oxohexanoate (R13034). Catalysed by D-lysine oxidase: AOC04_09955.
Step 3: 6-Amino-2-oxohexanoate => Delta1-Piperideine-2-carboxylate. 6-Amino-2-oxohexanoate <=> Delta1-Piperideine-2-carboxylate + H2O (R04175). Non-enzymatic.
Step 4: Delta1-Piperideine-2-carboxylate => L-Pipecolate. L-Pipecolate + NADP+ <=> Delta1-Piperideine-2-carboxylate + NADPH + H+ (R02203, EC 1.5.1.21). Catalysed by delta1-piperideine-2-carboxylate reductase: AOC04_09930.
Step 5: L-Pipecolate => (S)-2,3,4,5-Tetrahydropyridine-2-carboxylate. (S)-2,3,4,5-Tetrahydropyridine-2-carboxylate <=> L-Pipecolate (R08414). Catalysed by L-pipecolate oxidase: AOC04_17965.
Step 6: (S)-2,3,4,5-Tetrahydropyridine-2-carboxylate => L-2-Aminoadipate 6-semialdehyde. Reaction R02317. No gene is listed for this step.
Step 7: L-2-Aminoadipate 6-semialdehyde <=> L-2-Aminoadipate (R13037). Catalysed by L-aminoadipate-semialdehyde dehydrogenase: AOC04_17970.
Step 8: L-2-Aminoadipate <=> 2-Oxoadipate. Reaction R01939. No gene is listed for this step.
Step 9: 2-Oxoadipate => (R)-2-Hydroxyglutarate. Reaction R13011. No gene is listed for this step.
Step 10: (R)-2-Hydroxyglutarate <=> 2-Oxoglutarate (R13036, EC 1.1.-.-). Catalysed by (R)-2-hydroxyglutarate dehydrogenase: AOC04_10380.
Step 11: 2-Oxoglutarate => Succinate. Reaction R12216. No gene is listed for this step.

Further reactions
[Dihydrolipoyllysine-residue succinyltransferase] S-glutaryldihydrolipoyllysine => Glutaryl-CoA. Glutaryl-CoA + Enzyme N6-(dihydrolipoyl)lysine <=> CoA + [Dihydrolipoyllysine-residue succinyltransferase] S-glutaryldihydrolipoyllysine (R02571, EC 2.3.1.61). Catalysed by 2-oxoglutarate dehydrogenase E2 component (dihydrolipoamide succinyltransferase): AOC04_04465.
Enzyme N6-(dihydrolipoyl)lysine => Enzyme N6-(lipoyl)lysine. Enzyme N6-(dihydrolipoyl)lysine + NAD+ <=> Enzyme N6-(lipoyl)lysine + NADH + H+ (R07618, EC 1.8.1.4). Catalysed by dihydrolipoyl dehydrogenase: AOC04_04470, AOC04_11820, AOC04_22970.
4-Trimethylammoniobutanal => 4-Trimethylammoniobutanoate. 4-Trimethylammoniobutanal + NAD+ + H2O <=> 4-Trimethylammoniobutanoate + NADH + H+ (R03283, EC 1.2.1.3). Catalysed by aldehyde dehydrogenase (NAD+): AOC04_08350.

Modules complete in this genome
Lysine degradation, bacteria, L-lysine => glutarate => succinate/acetyl-CoA (M00957)
